# Solute transport > carrier-mediated transport > APC superfamily > NCS-1 family

Organism: Secale cereale
Source: MapMan bin assignment (PLAZA 5.0)

Solute transport > carrier-mediated transport > APC superfamily > NCS-1 family > nucleobase cation transporter (PLUTO) (2):
GWHGASIY032431, GWHGASIY039451

Identifier: 24.2.3.2
Parent bin: Solute transport > carrier-mediated transport > APC superfamily
Child terms with annotated genes: Solute transport > carrier-mediated transport > APC superfamily > NCS-1 family > nucleobase cation transporter (PLUTO) (2)
